M Phase

Organism: Plasmodium falciparum
Source: Reactome R-PFA-68886; GO: mitotic M phase (GO:0000087)

Inferred computationally, by protein orthology, from the curated human pathway; names of forms and residue numbers follow that pathway's proteins.

Part of: Cell Cycle, Mitotic
Sub-pathways:
- Mitotic Prophase (followed by: Mitotic Prometaphase)
- Mitotic Prometaphase (followed by: Mitotic Metaphase and Anaphase)
- Mitotic Metaphase and Anaphase

Participating genes (sub-pathways included) (10): PF3D7_0303200, PF3D7_0513800, PF3D7_0809600, PF3D7_1017300.1, PF3D7_1017300.2, PF3D7_1117700, PF3D7_1137400, PF3D7_1336800, PF3D7_1414400, PF3D7_1475100